A KEGG organism pathway
Organism: Candidatus Tachikawaea gelatinosa (Prokaryotes > Bacteria > Enterobacteria > Tachikawaea)
Projected from a reference pathway through KEGG orthologs, so not all of it need apply to this organism.
Only part of this genome's gene assignments is listed here.

Reaction sequence 1 (genes listed for only part of it):
Step 1: CO2 + D-Ribulose 1,5-bisphosphate => 3-Phospho-D-glycerate. Reaction R00024.
Step 2: 3-Phospho-D-glycerate => 3-Phospho-D-glyceroyl phosphate. ATP + 3-Phospho-D-glycerate <=> ADP + 3-Phospho-D-glyceroyl phosphate (R01512, EC 2.7.2.3). Catalysed by phosphoglycerate kinase: pgk (TGUWTKB_4510).
Step 3: 3-Phospho-D-glyceroyl phosphate => D-Glyceraldehyde 3-phosphate. D-Glyceraldehyde 3-phosphate + Orthophosphate + NAD+ <=> 3-Phospho-D-glyceroyl phosphate + NADH + H+ (R01061, EC 1.2.1.12). Catalysed by glyceraldehyde 3-phosphate dehydrogenase (phosphorylating): gapA (TGUWTKB_3130).
Step 4: D-Glyceraldehyde 3-phosphate <=> Glycerone phosphate (R01015, EC 5.3.1.1). Catalysed by triosephosphate isomerase (TIM): tpiA (TGUWTKB_4160).
Step 5: D-Glyceraldehyde 3-phosphate + Glycerone phosphate => D-Fructose 1,6-bisphosphate. D-Fructose 1,6-bisphosphate <=> Glycerone phosphate + D-Glyceraldehyde 3-phosphate (R01068, EC 4.1.2.13). Catalysed by fructose-bisphosphate aldolase, class II: fbaA (TGUWTKB_4500).
Step 6: D-Fructose 1,6-bisphosphate => D-Fructose 6-phosphate. Reaction R00762.
Step 7: D-Fructose 6-phosphate + D-Glyceraldehyde 3-phosphate <=> D-Erythrose 4-phosphate + D-Xylulose 5-phosphate (R01067, EC 2.2.1.1). Catalysed by transketolase: tktA (TGUWTKB_4520).
Step 8: D-Erythrose 4-phosphate + Glycerone phosphate => Sedoheptulose 1,7-bisphosphate. Sedoheptulose 1,7-bisphosphate <=> Glycerone phosphate + D-Erythrose 4-phosphate (R01829, EC 4.1.2.13). Catalysed by fructose-bisphosphate aldolase, class II: fbaA.
Step 9: From the product of step 7: D-Erythrose 4-phosphate + D-Fructose 6-phosphate => Sedoheptulose 7-phosphate + D-Glyceraldehyde 3-phosphate. Sedoheptulose 7-phosphate + D-Glyceraldehyde 3-phosphate <=> D-Erythrose 4-phosphate + D-Fructose 6-phosphate (R08575, EC 2.2.1.2). Catalysed by transaldolase: talA (TGUWTKB_5930).
Step 10: From the product of step 8: Sedoheptulose 1,7-bisphosphate => Sedoheptulose 7-phosphate. Reaction R01845.
Step 11: Sedoheptulose 7-phosphate + D-Glyceraldehyde 3-phosphate <=> D-Ribose 5-phosphate + D-Xylulose 5-phosphate (R01641, EC 2.2.1.1). Catalysed by transketolase: tktA.
Step 12: D-Ribose 5-phosphate <=> D-Ribulose 5-phosphate (R01056, EC 5.3.1.6). Catalysed by ribose 5-phosphate isomerase A: rpiA (TGUWTKB_4490).
Step 13: From the product of step 11: D-Xylulose 5-phosphate => D-Ribulose 5-phosphate. D-Ribulose 5-phosphate <=> D-Xylulose 5-phosphate (R01529, EC 5.1.3.1). Catalysed by ribulose-phosphate 3-epimerase: rpe (TGUWTKB_3320).
Step 14: D-Ribulose 5-phosphate => D-Ribulose 1,5-bisphosphate. Reaction R01523.

The pathway described above: Carbon fixation in photosynthetic organisms - Candidatus Tachikawaea gelatinosa
KEGG pathway sbw00710
Class: Metabolism > Energy metabolism
